Organism: Streptomyces sioyaensis. Proteins placed by automatic annotation (unreviewed entries).

Sub-pathway: UDP from UMP (UMPK route)
Step 1 of 1: UMP kinase (EC 2.7.4.22). Genes: pyrH (EST54_21660, A0A4Q1R144)
  UMP + ATP = UDP + ADP [RHEA:24400]

Sub-pathway: CTP from UDP
Step 2 of 2: CTP synthase (glutamine hydrolyzing) (EC 6.3.4.2). Genes: pyrG (EST54_11865, A0A4Q1R565)
  UTP + L-glutamine + ATP + H2O = CTP + L-glutamate + ADP + phosphate + 2 H(+) [RHEA:26426]
  UTP + NH4(+) + ATP = CTP + ADP + phosphate + 2 H(+) [RHEA:16597]
  L-glutamine + H2O = L-glutamate + NH4(+) [RHEA:15889]

Pathway: CTP biosynthesis via de novo pathway (pyrimidine metabolism) in Streptomyces sioyaensis.
